A KEGG organism pathway
Organism: Permianibacter aggregans (Prokaryotes > Bacteria > other Gammaproteobacteria > Permianibacter)
Derived from the reference map by orthology, which does not show that the pathway is active here.

[Reactions]
- Palmitoyl-CoA => Hexadecanoic acid. Palmitoyl-CoA + H2O <=> CoA + Hexadecanoic acid (R01274, EC 3.1.2.2, 3.1.2.-). Catalysed by acyl-CoA thioesterase I: E2H98_04510.
- Stearoyl-CoA => Oleoyl-CoA. Stearoyl-CoA + 2 Ferrocytochrome b5 + Oxygen + 2 H+ <=> Oleoyl-CoA + 2 Ferricytochrome b5 + 2 H2O (R02222, EC 1.14.19.1). Catalysed by stearoyl-CoA desaturase (Delta-9 desaturase): E2H98_11570.
- Palmitoyl-CoA => Palmitoleoyl-CoA. Palmitoyl-CoA + 2 Ferrocytochrome b5 + Oxygen + 2 H+ <=> Palmitoleoyl-CoA + 2 Ferricytochrome b5 + 2 H2O (R12173, EC 1.14.19.1). Catalysed by stearoyl-CoA desaturase (Delta-9 desaturase): E2H98_11570.

Name of this pathway: Biosynthesis of unsaturated fatty acids - Permianibacter aggregans
KEGG pathway pagr01040
Class: Metabolism > Lipid metabolism
